Organism: Fenollaria massiliensis C0061C2, genome GCF_023347705.1 (Clostridia); 23 of 26 orthologous groups of one pathway present.

- AlaS, Alanyl-tRNA synthetase (COG0013; EC 6.1.1.7): M1R53_RS03335 (WP_249243065.1, 877 aa)
- AsnS, Aspartyl/asparaginyl-tRNA synthetase (COG0017; EC 6.1.1.22): M1R53_RS02700 (WP_249242981.1, 460 aa)
- ArgS, Arginyl-tRNA synthetase (COG0018; EC 6.1.1.19): M1R53_RS02355 (WP_249242939.1, 565 aa)
- AspS, Aspartyl-tRNA synthetase (COG0173; EC 6.1.1.12): M1R53_RS02935 (WP_249243017.1, 597 aa)
- CysS, Cysteinyl-tRNA synthetase (COG0215; EC 6.1.1.16): M1R53_RS05915 (WP_249242346.1, 470 aa)
- GatA, Asp-tRNAAsn/Glu-tRNAGln amidotransferase A subunit or related amidase (COG0154; EC 6.3.5.7): M1R53_RS05200 (WP_249242232.1, 476 aa)
- GatB, Asp-tRNAAsn/Glu-tRNAGln amidotransferase B subunit (COG0064): M1R53_RS05195 (WP_249242231.1, 475 aa)
- GatC, Asp-tRNAAsn/Glu-tRNAGln amidotransferase C subunit (COG0721): M1R53_RS05205 (WP_249242233.1, 98 aa)
- GlyS, Glycyl-tRNA synthetase beta subunit (COG0751; EC 6.1.1.14): M1R53_RS03635 (WP_249243104.1, 694 aa)
- GlyQ, Glycyl-tRNA synthetase alpha subunit (COG0752; EC 6.1.1.14): M1R53_RS03630 (WP_249243103.1, 296 aa)
- HisS, Histidyl-tRNA synthetase (COG0124; EC 6.1.1.21): M1R53_RS03390 (WP_249243071.1, 433 aa)
- IleS, Isoleucyl-tRNA synthetase (COG0060; EC 6.1.1.5): M1R53_RS03830 (WP_249243135.1, 1036 aa)
- LeuS, Leucyl-tRNA synthetase (COG0495; EC 6.1.1.4): M1R53_RS02705 (WP_249242982.1, 803 aa)
- LysU, Lysyl-tRNA synthetase (class II) (COG1190; EC 6.1.1.6): M1R53_RS05435 (WP_249242268.1, 632 aa)
- MetG, Methionyl-tRNA synthetase (COG0143; EC 6.1.1.10): M1R53_RS01270 (WP_249242802.1, 645 aa)
- PheS, Phenylalanyl-tRNA synthetase alpha subunit (COG0016; EC 6.1.1.20): M1R53_RS02330 (WP_249242935.1, 340 aa)
- PheT, Phenylalanyl-tRNA synthetase beta subunit (COG0072; EC 6.1.1.20): M1R53_RS02335 (WP_249242936.1, 791 aa)
- ProS, Prolyl-tRNA synthetase (COG0442; EC 6.1.1.15): M1R53_RS06630 (WP_249242452.1, 573 aa)
- SerS, Seryl-tRNA synthetase (COG0172; EC 6.1.1.11): M1R53_RS02160 (WP_249242910.1, 423 aa)
- TrpS, Tryptophanyl-tRNA synthetase (COG0180; EC 6.1.1.2): M1R53_RS03505 (WP_019214748.1, 330 aa)
- TyrS, Tyrosyl-tRNA synthetase (COG0162; EC 6.1.1.1): M1R53_RS04030 (WP_249243163.1, 406 aa)
- ThrS, Threonyl-tRNA synthetase (COG0441; EC 6.1.1.3): M1R53_RS02865 (WP_249243006.1, 643 aa)
- ValS, Valyl-tRNA synthetase (COG0525; EC 6.1.1.9): M1R53_RS03360 (WP_249243068.1, 874 aa)
Not found in this genome: GRS1 (COG0423), LysS (COG1384), SepRS (COG2024)

Pathway or system: Aminoacyl-tRNA synthetases.
